A KEGG organism pathway
Organism: Psychroserpens sp. NJDZ02 (Prokaryotes > Bacteria > Bacteroidota > Psychroserpens)
Derived from the reference map by orthology, which does not show that the pathway is active here.

Reactions
UDP-glucose <=> UDP-glucuronate. UDP-glucose + H2O + 2 NAD+ <=> UDP-glucuronate + 2 NADH + 2 H+ (R00286, EC 1.1.1.22). Catalysed by UDPglucose 6-dehydrogenase: E9099_06810.
D-Xylulose <=> D-Lyxose (R01898, EC 5.3.1.15). Catalysed by D-lyxose ketol-isomerase: E9099_13110.
4-Deoxy-L-threo-hex-4-enopyranuronate <=> 5-Dehydro-4-deoxy-D-glucuronate (R13196, EC 4.2.99.25). Catalysed by unsaturated pyranuronate lyase: E9099_16345, E9099_09535.
D-Ribulose 5-phosphate <=> D-Xylulose 5-phosphate (R01529, EC 5.1.3.1). Catalysed by ribulose-phosphate 3-epimerase: E9099_04180.

Name of this pathway: Pentose and glucuronate interconversions - Psychroserpens sp. NJDZ02
KEGG pathway psyn00040
Class: Metabolism > Carbohydrate metabolism
